Ribosome biogenesis in eukaryotes - Rhizophagus irregularis
KEGG pathway rie03008
Organism: Rhizophagus irregularis (Eukaryotes > Fungi > Fungi incertae sedis > Mucoromycota)
Projected from a reference pathway through KEGG orthologs, so not all of it need apply to this organism.
Class: Genetic Information Processing > Translation

Ribosomes are the cellular factories responsible for making proteins. In eukaryotes, ribosome biogenesis involves the production and correct assembly of four rRNAs and about 80 ribosomal proteins. It requires hundreds of factors not present in the mature particle. In the absence of these proteins, ribosome biogenesis is stalled and cell growth is terminated even under optimal growth conditions. The primary pre-rRNA transcript is assembled into the 90S pre-ribosome, which contains both 40S and 60S assembly factors. Within this complex, the pre-rRNA is cleaved. pre-60S ribosomes are subjected to several sequential processing steps in the nucleoplasm involving numerous assembly intermediates before it is exported to the cytoplasm and matured into the 60S ribosomal subunit. The pre-40S ribosome is matured to the small ribosomal subunit in the cytoplasm by cleavage.

## Genes
- OCT59_022404: uncharacterized protein [K03115]
- OCT59_030102: casein kinase 2 regulatory subunit [K03115]
- OCT59_010718: uncharacterized protein [K03685; EC 3.1.26.3]
- OCT59_010751: uncharacterized protein [K03685; EC 3.1.26.3]
- OCT59_017774: uncharacterized protein [K07178; EC 2.7.11.1]
- OCT59_022023: GPI-anchored [K07936]
- OCT59_022434: uncharacterized protein [K11108]
- OCT59_021586: uncharacterized protein [K11883]
- OCT59_021632: uncharacterized protein [K11883]
- OCT59_011173: uncharacterized protein [K12618; EC 3.1.13.-]
- OCT59_000667: uncharacterized protein [K12619; EC 3.1.13.-]
- OCT59_004302: uncharacterized protein [K14290]
- OCT59_029276: uncharacterized protein [K14545]
- OCT59_001875: uncharacterized protein [K14548]
- OCT59_029275: Small subunit processome complex component [K14563; EC 2.1.1.-]
- OCT59_018697: uncharacterized protein [K14574]
